Araha.60889s0001 targets
Arabidopsis halleri, PlantRegMap

Method: promoter scan with the factor's binding motif, no further support

Genes with the motif in their promoter (147):
Araha.0018s0021, Araha.0028s0009, Araha.0363s0005, Araha.0391s0005, Araha.0625s0005, Araha.0769s0007, Araha.0887s0001, Araha.10007s0002, Araha.10191s0002, Araha.10518s0001, Araha.1061s0012, Araha.10817s0002, Araha.11097s0006, Araha.11129s0007, Araha.11242s0002, Araha.11551s0004, Araha.11756s0044, Araha.11756s0248, Araha.11756s0369, Araha.12285s0007, Araha.12776s0007, Araha.12776s0008, Araha.12821s0003, Araha.13360s0002, Araha.13511s0001,
Araha.13530s0001, Araha.1353s0008, Araha.14100s0004, Araha.14227s0009, Araha.1433s0002, Araha.1433s0009, Araha.15082s0003, Araha.15521s0013, Araha.15521s0020, Araha.15560s0004, Araha.15942s0001, Araha.16031s0001, Araha.16324s0001, Araha.16335s0003, Araha.16874s0002, Araha.17083s0001, Araha.17298s0003, Araha.17461s0004, Araha.17874s0001, Araha.1826s0004, Araha.1853s0006, Araha.18948s0002, Araha.18948s0003, Araha.19277s0005, Araha.19350s0005,
Araha.19350s0007, Araha.19411s0002, Araha.19482s0001, Araha.19538s0002, Araha.19888s0004, Araha.20533s0002, Araha.20846s0002, Araha.2103s0003, Araha.21235s0001, Araha.21592s0001, Araha.2167s0006, Araha.21824s0001, Araha.21837s0001, Araha.2190s0007, Araha.2192s0001, Araha.2224s0003, Araha.2296s0025, Araha.24158s0007, Araha.24337s0002, Araha.24621s0001, Araha.2471s0015, Araha.25042s0001, Araha.25255s0001, Araha.2597s0009, Araha.2616s0001,
Araha.29546s0007, Araha.30022s0005, Araha.3090s0003, Araha.3097s0001, Araha.33007s0001, Araha.33306s0001, Araha.33521s0001, Araha.3362s0026, Araha.34079s0002, Araha.34695s0001, Araha.35820s0001, Araha.3596s0005, Araha.36183s0001, Araha.36543s0001, Araha.3691s0002, Araha.37045s0003, Araha.3772s0011, Araha.38186s0002, Araha.3837s0003, Araha.38416s0001, Araha.40054s0003, Araha.42148s0003, Araha.4285s0013, Araha.43433s0001, Araha.44535s0002,
Araha.45182s0002, Araha.46031s0001, Araha.46231s0001, Araha.46662s0001, Araha.47708s0002, Araha.4820s0019, Araha.48603s0001, Araha.49363s0001, Araha.49879s0012, Araha.5006s0004, Araha.51326s0001, Araha.51704s0001, Araha.5354s0007, Araha.5438s0008, Araha.5441s0002, Araha.5506s0002, Araha.5843s0004, Araha.5855s0004, Araha.59106s0001, Araha.5927s0003, Araha.5928s0002, Araha.59871s0001, Araha.60079s0002, Araha.62388s0001, Araha.6366s0013,
Araha.63875s0001, Araha.6422s0001, Araha.6463s0002, Araha.6492s0001, Araha.6729s0013, Araha.6847s0001, Araha.69480s0001, Araha.71359s0001, Araha.7152s0001, Araha.71880s0001, Araha.7188s0010, Araha.7226s0001, Araha.7395s0008, Araha.7447s0001, Araha.7784s0002, Araha.7928s0002, Araha.8488s0006, Araha.8689s0025, Araha.9057s0009, Araha.9507s0006, Araha.9576s0001, Araha.9925s0006
